Cell cycle organisation > mitosis and meiosis > sister chromatid separation > spindle assembly checkpoint machinery > checkpoint protein (MAD1)
Beta vulgaris, MapMan bin assignment (PLAZA 5.0)

Identifier: 13.3.4.5.3
Parent bin: Cell cycle organisation > mitosis and meiosis > sister chromatid separation > spindle assembly checkpoint machinery

Genes assigned to this bin (1):
- EL10Ac6g13997
